# Ras signaling pathway - Myotis brandtii (Brandt's bat)
KEGG pathway myb04014
Organism: Myotis brandtii (Brandt's bat) (Eukaryotes > Animals > Mammals > Chiroptera)
Derived from the reference map by orthology, which does not show that the pathway is active here.
Class: Environmental Information Processing > Signal transduction

The Ras proteins are GTPases that function as molecular switches for signaling pathways regulating cell proliferation, survival, growth, migration, differentiation or cytoskeletal dynamism. Ras proteins transduce signals from extracellular growth factors by cycling between inactive GDP-bound and active GTP-bound states. The exchange of GTP for GDP on RAS is regulated by guanine nucleotide exchange factors (GEFs) and GTPase-activating proteins (GAPs). Activated RAS (RAS-GTP) regulates multiple cellular functions through effectors including Raf, phosphatidylinositol 3-kinase (PI3K) and Ral guanine nucleotide-dissociation stimulator (RALGDS).

[Interactions and regulation (reference wiring, genes placed by orthology)]
- GDP binds HRAS group (HRAS, KRAS, NRAS, MRAS, RRAS2).
- NF1 activates HRAS group.
- HRAS group activates RASSF1, RASSF5, PIK3CB group (PIK3CB, PIK3CD, PIK3CA, PIK3R3, PIK3R2, PIK3R1), AFDN, RAF1, RALGDS, RGL1, PLCE1, RIN1/102241531 [RIN1] and RALBP1.
- HRAS group inhibits BRAP and RAPGEF5.
- RASSF5 activates STK4.
- RASSF1 activates STK4.
- RASSF1 binds RASSF5.
- STK4 binds STK4.
- PIK3CB group activates RAC1/RAC2/RAC3.
- PIK3CB group activates Phosphatidylinositol-3,4,5-trisphosphate.
- Phosphatidylinositol-3,4,5-trisphosphate activates AKT3/AKT2/AKT1.
- AKT3/AKT2/AKT1 activates IKBKG/CHUK/IKBKB.
- AKT3/AKT2/AKT1 inhibits BAD and RALGAPA2/RALGAPB by phosphorylation.
- AKT3/AKT2/AKT1 inhibits FOXO4.
- BAD inhibits BCL2L1.
- IKBKG/CHUK/IKBKB activates NFKB1/RELA.
- RALGAPA2/RALGAPB inhibits RALA/RALB.
- RALA/RALB activates MAPK9/MAPK10/MAPK8, EXOC2, PLD2/PLD1 and RALBP1.
- EXOC2 activates TBK1.
- TBK1 activates REL.
- RALBP1 activates CDC42/102239987 [CDC42] and RAC1/RAC2/RAC3.
- CDC42/102239987 [CDC42] activates MAPK9/MAPK10/MAPK8.
- FOXO4 activates FASLG.
- RAC1/RAC2/RAC3 activates PAK1 group (PAK1, PAK2, PAK3, PAK4, PAK5, PAK6) and RHOA.
- RGL1 activates RALA/RALB.
- RALGDS activates RALA/RALB.
- RAF1 activates MAP2K1/MAP2K2 by phosphorylation.
- MAP2K1/MAP2K2 activates MAPK3/MAPK1 by phosphorylation.
- MAPK3/MAPK1 activates PLA1A group (PLA1A, PLA2G12B, PLA2G2C, PLA2G2D, PLA2G2F, PLA2G2A, PLA2G5, PLA2G12A, PLA2G3, PLA2G2E, PLA2G10, PLA2G1B, PLA2G4A, PLA2G4E, PLA2G4F, PLA2G4D, PLA2G6, 106725176 [PLA2G], 102256179 [PLA2G16], 102258264 [PLA2G16], 102257959 [PLA2G16], 102240776 [PLA2G16], 102256388 [PLA2G16]), ELK1 and ETS1/ETS2.
- RAPGEF5 activates RAP1A/RAP1B.
- BRAP inhibits KSR1/KSR2.
- PLCE1 activates Diacylglycerol and D-myo-Inositol 1,4,5-trisphosphate.
- Diacylglycerol activates PRKCA/PRKCB/PRKCG.
- RALBP1 activates ARF6.
- ARF6 activates RAC1.
- RIN1/102241531 [RIN1] activates ABL1/ABL2 and RAB5A/RAB5B/RAB5C.
- RASA1 group (RASA1, RASA2, RASA3, RASA4, SYNGAP1, RASAL1, RASAL2, RASAL3) activates HRAS group.
- EGF group (EGF, TGFA, FGF1, FGF2, FGF3, FGF17, FGF22, FGF6, FGF16, FGF10, FGF8, FGF18, FGF9, FGF5, FGF20, FGF7, FGF19, FGF21, FGF23, NGF, BDNF, NTF3, NTF4, IGF1, IGF2, PDGFA, PDGFB, PDGFC, PDGFD, CSF1, KITLG, FLT3LG, VEGFA, VEGFB, PGF, VEGFC, VEGFD, HGF, ANGPT1, ANGPT4, EFNA5, EFNA1, EFNA2, EFNA4, EFNA3, 102254396 [INS]) activates EGFR group (EGFR, FGFR1, FGFR2, FGFR4, NGFR, NTRK2, INSR, IGF1R, PDGFRA, PDGFRB, CSF1R, KIT, FLT3, FLT1, FLT4, KDR, MET, TEK, EPHA2, 102247542 [FLT1]).
- EGFR group activates SHC1 group (SHC1, SHC2, SHC3, SHC4).
- SHC1 group binds GRB2.
- GRB2 binds GAB1/GAB2 and PTPN11.
- GRB2 activates SOS1/SOS2.
- SOS1/SOS2 activates HRAS group.
- HTR7/102256020 [HTR7] activates GNB1 group (GNB1, GNB2, GNB3, GNB4, GNB5, GNG2, GNG4, GNG5, GNG7, GNG11, GNG12, GNG13, GNGT2, 102252218 [GNB4], 102258952 [GNG5], 102263275 [GNG5], 102250013 [GNG10], 102263426 [GNG11], 102240295 [GNG12]).
- HTR7/102256020 [HTR7] indirectly activates 3',5'-Cyclic AMP and Calcium cation.
- 3',5'-Cyclic AMP activates PRKACB/PRKACA.
- PRKACB/PRKACA activates RASGRF1/RASGRF2 by phosphorylation.
- RASGRF1/RASGRF2 activates HRAS group.
- GNB1 group activates RASGRF1/RASGRF2.
- Calcium cation activates CALM2 group (CALM2, CALM1, CALML3, CALML5, CALML6, CALM3, CALML4, 102256865 [CALM]).
- CALM2 group activates RASGRF1/RASGRF2.
- ZAP70 activates LAT.
- LAT activates PLCG1/PLCG2.
- PLCG1/PLCG2 activates Diacylglycerol.
- Diacylglycerol indirectly activates RASGRP1 group (RASGRP1, RASGRP2, RASGRP3, RASGRP4).
- RASGRP1 group activates HRAS group.
- GTP binds HRAS group.
- SHOC2 binds HRAS group and RAF1.
- SOS1/SOS2 activates HRAS/KRAS/NRAS and MRAS.
- MRAS activates RASSF5, PIK3CB group, AFDN and RAPGEF5.
- HRAS/KRAS/NRAS activates RASSF5, PIK3CB group, AFDN, RAF1, BRAP, RALGDS, PLCE1 and RIN1/102241531 [RIN1].
- RASGRP1 group activates HRAS/KRAS/NRAS.
- RASGRF1 activates HRAS/KRAS/NRAS and MRAS.

[Genes]
- EGF (102264252): epidermal growth factor [K04357]
- TGFA (102262078): transforming growth factor alpha [K08774]
- FGF1 (102256157): fibroblast growth factor 1 [K18496]
- FGF2 (102246008): fibroblast growth factor 2 [K18497]
- FGF3 (102250520): fibroblast growth factor 3 [K04358]
- FGF17 (102260092): fibroblast growth factor 17 [K04358]
- FGF22 (102254187): fibroblast growth factor 22 [K04358]
- FGF6 (102255119): fibroblast growth factor 6 [K04358]
- FGF16 (102251158): fibroblast growth factor 16 [K04358]
- FGF10 (102250238): fibroblast growth factor 10 [K04358]
- FGF8 (102259056): fibroblast growth factor 8 [K04358]
- FGF18 (102262222): fibroblast growth factor 18 [K04358]
- FGF9 (102261041): fibroblast growth factor 9 [K04358]
- FGF5 (102260244): fibroblast growth factor 5 [K04358]
- FGF20 (102259580): fibroblast growth factor 20 [K04358]
- FGF7 (102261751): fibroblast growth factor 7 [K04358]
- FGF19 (102249614): fibroblast growth factor 19 [K22603]
- FGF21 (102260667): fibroblast growth factor 21 [K22429]
- FGF23 (102240867): fibroblast growth factor 23 [K22428]
- NGF (102245962): nerve growth factor [K02582]
- BDNF (102247090): brain derived neurotrophic factor [K04355]
- NTF3 (102244296): neurotrophin 3 [K04356]
- NTF4 (102260565): neurotrophin 4 [K12457]
- 102254396: insulin [K04526]
- IGF1 (102252071): insulin like growth factor 1 [K05459]
- IGF2 (102247355): insulin like growth factor 2 [K13769]
- PDGFA (102253551): platelet derived growth factor subunit A [K04359]
- PDGFB (102239511): platelet derived growth factor subunit B [K17386]
- PDGFC (102248385): platelet derived growth factor C [K05450]
- PDGFD (102240259): platelet derived growth factor D [K05450]
- CSF1 (102263365): colony stimulating factor 1 [K05453]
- KITLG (102250743): KIT ligand [K05461]
- FLT3LG (102264081): fms related tyrosine kinase 3 ligand [K05454]
- VEGFA (102254357): vascular endothelial growth factor A [K05448]
- VEGFB (102257492): vascular endothelial growth factor B [K16858]
- PGF (102243042): placental growth factor [K16859]
- VEGFC (102252136): vascular endothelial growth factor C [K05449]
- VEGFD (102260639): vascular endothelial growth factor D [K05449]
- HGF (102259449): hepatocyte growth factor [K05460]
- ANGPT1 (102248939): angiopoietin 1 [K05465]
- ANGPT4 (102260431): angiopoietin 4 [K05467]
- EFNA5 (102238988): ephrin A5 [K05462]
- EFNA1 (102249824): ephrin A1 [K05462]
- EFNA2 (102258114): ephrin A2 [K05462]
- EFNA4 (102253384): ephrin A4 [K05462]
- EFNA3 (102253687): ephrin A3 [K05462]
- EGFR (102257758): epidermal growth factor receptor [K04361; EC 2.7.10.1]
- FGFR1 (102253832): fibroblast growth factor receptor 1 [K04362; EC 2.7.10.1]
- FGFR2 (102254053): fibroblast growth factor receptor 2 [K05093; EC 2.7.10.1]
- FGFR4 (102258015): fibroblast growth factor receptor 4 [K05095; EC 2.7.10.1]
- NGFR (102244827): nerve growth factor receptor [K02583]
- NTRK2 (102238774): neurotrophic receptor tyrosine kinase 2 [K04360; EC 2.7.10.1]
- INSR (102252005): insulin receptor [K04527; EC 2.7.10.1]
- IGF1R (102253516): insulin like growth factor 1 receptor [K05087; EC 2.7.10.1]
- PDGFRA (102255326): platelet derived growth factor receptor alpha [K04363; EC 2.7.10.1]
- PDGFRB (102241145): platelet derived growth factor receptor beta [K05089; EC 2.7.10.1]
- CSF1R (102256301): colony stimulating factor 1 receptor [K05090; EC 2.7.10.1]
- KIT (102263655): KIT proto-oncogene receptor tyrosine kinase [K05091; EC 2.7.10.1]
- FLT3 (102244263): fms related tyrosine kinase 3 [K05092; EC 2.7.10.1]
- 102247542: vascular endothelial growth factor receptor kdr-like [K05096; EC 2.7.10.1]
- FLT1 (102244559): fms related tyrosine kinase 1 [K05096; EC 2.7.10.1]
- FLT4 (102244912): fms related tyrosine kinase 4 [K05097; EC 2.7.10.1]
- KDR (102256532): kinase insert domain receptor [K05098; EC 2.7.10.1]
- MET (102263347): MET proto-oncogene, receptor tyrosine kinase [K05099; EC 2.7.10.1]
- TEK (102241735): TEK receptor tyrosine kinase [K05121; EC 2.7.10.1]
- EPHA2 (102250877): EPH receptor A2 [K05103; EC 2.7.10.1]
- GRB2 (102241832): growth factor receptor bound protein 2 [K04364]
- GAB1 (102245609): GRB2 associated binding protein 1 [K09593]
- GAB2 (102256059): GRB2 associated binding protein 2 [K08091]
- SHC1 (102245916): SHC adaptor protein 1 [K06279]
- SHC2 (102251506): SHC adaptor protein 2 [K17447]
- SHC3 (102245983): SHC adaptor protein 3 [K17448]
- SHC4 (102239285): SHC adaptor protein 4 [K17449]
- PTPN11 (102251345): protein tyrosine phosphatase, non-receptor type 11 [K07293; EC 3.1.3.48]
- SOS1 (102252301): SOS Ras/Rac guanine nucleotide exchange factor 1 [K03099]
- SOS2 (102259408): SOS Ras/Rho guanine nucleotide exchange factor 2 [K03099]
- PLCG1 (102248243): phospholipase C gamma 1 [K01116; EC 3.1.4.11]
- PLCG2 (102261553): phospholipase C gamma 2 [K05859; EC 3.1.4.11]
- RASGRP1 (102262016): RAS guanyl releasing protein 1 [K04350]
- RASGRP2 (102242639): RAS guanyl releasing protein 2 [K12361]
- RASGRP3 (102254297): RAS guanyl releasing protein 3 [K12362]
- RASGRP4 (102251967): RAS guanyl releasing protein 4 [K12363]
- ZAP70 (102259670): zeta-chain (TCR) associated protein kinase 70kDa [K07360; EC 2.7.10.2]
- LAT (102261789): linker for activation of T-cells [K07362]
- HTR7 (102241064): 5-hydroxytryptamine receptor 7 [K04163]
- 102256020: 5-hydroxytryptamine receptor 7 [K04163]
- GNB1 (102257321): G protein subunit beta 1 [K04536]
- GNB2 (102257762): G protein subunit beta 2 [K04537]
- GNB3 (102262102): G protein subunit beta 3 [K07825]
- GNB4 (102263696): G protein subunit beta 4 [K04538]
- 102252218: guanine nucleotide-binding protein subunit beta-4-like [K04538]
- GNB5 (102242731): G protein subunit beta 5 [K04539]
- GNG2 (102253997): G protein subunit gamma 2 [K07826]
- GNG4 (102259768): G protein subunit gamma 4 [K04541]
- GNG5 (102250530): G protein subunit gamma 5 [K04542]
- 102258952: guanine nucleotide-binding protein G(I)/G(S)/G(O) subunit gamma-5 [K04542]
- 102263275: guanine nucleotide-binding protein G(I)/G(S)/G(O) subunit gamma-5 [K04542]
- GNG7 (102238618): G protein subunit gamma 7 [K04543]
- 102250013: guanine nucleotide-binding protein G(I)/G(S)/G(O) subunit gamma-10 [K04545]
- 102263426: guanine nucleotide-binding protein G(I)/G(S)/G(O) subunit gamma-11 [K04546]
- GNG11 (102254808): guanine nucleotide-binding protein G(I)/G(S)/G(O) subunit gamma-11 [K04546]
- GNG12 (102242875): G protein subunit gamma 12 [K04347]
- 102240295: guanine nucleotide-binding protein G(I)/G(S)/G(O) subunit gamma-7 [K04347]
- GNG13 (102257413): G protein subunit gamma 13 [K04547]
- GNGT2 (102252604): G protein subunit gamma transducin 2 [K04549]
- PRKACB (102244919): protein kinase cAMP-activated catalytic subunit beta [K04345; EC 2.7.11.11]
- PRKACA (102252927): protein kinase cAMP-activated catalytic subunit alpha [K04345; EC 2.7.11.11]
- RASGRF1 (102242492): Ras protein specific guanine nucleotide releasing factor 1 [K04349]
- RASGRF2 (102251351): Ras protein specific guanine nucleotide releasing factor 2 [K12326]
- GRIN1 (102240692): glutamate ionotropic receptor NMDA type subunit 1 [K05208]
- GRIN2A (102245838): glutamate ionotropic receptor NMDA type subunit 2A [K05209]
- GRIN2B (102249136): glutamate ionotropic receptor NMDA type subunit 2B [K05210]
- CALM2 (102244216): calmodulin 2 [K02183]
- CALM1 (102251233): calmodulin 1 [K02183]
- CALML3 (102253504): calmodulin-like protein 3 [K02183]
- CALML5 (102253811): calmodulin like 5 [K02183]
- CALML6 (102240022): calmodulin like 6 [K02183]
- CALM3 (102251350): calmodulin 3 [K02183]
- 102256865: calmodulin [K02183]
- CALML4 (102242522): calmodulin like 4 [K02183]
- HRAS (102263667): HRas proto-oncogene, GTPase [K02833]
- KRAS (102244940): KRAS proto-oncogene, GTPase [K07827]
- NRAS (102247606): neuroblastoma RAS viral oncogene homolog [K07828]
- MRAS (102261560): muscle RAS oncogene homolog [K07831]
- RRAS2 (102257602): related RAS viral (r-ras) oncogene homolog 2 [K07830]
- NF1 (102238935): neurofibromin 1 [K08052]
- RASA1 (102264248): RAS p21 protein activator 1 [K04352]
- RASA2 (102242363): RAS p21 protein activator 2 [K08053]
- RASA3 (102260354): RAS p21 protein activator 3 [K12380]
- RASA4 (102242613): ras GTPase-activating protein 4 [K17630]
- SYNGAP1 (102239134): synaptic Ras GTPase activating protein 1 [K17631]
- RASAL1 (102246474): RAS protein activator like 1 [K17632]
- RASAL2 (102254740): RAS protein activator like 2 [K17633]
- RASAL3 (102239742): RAS protein activator like 3 [K17634]
- RASSF1 (102251592): Ras association domain family member 1 [K09850]
- RASSF5 (102248032): Ras association domain family member 5 [K08015]
- STK4 (102249534): serine/threonine kinase 4 [K04411]
- RAC1 (102259160): ras-related C3 botulinum toxin substrate 1 (rho family, small GTP binding protein Rac1) [K04392]
- RAC2 (102239988): ras-related C3 botulinum toxin substrate 2 (rho family, small GTP binding protein Rac2) [K07860]
- RAC3 (102249503): ras-related C3 botulinum toxin substrate 3 (rho family, small GTP binding protein Rac3) [K07861]
- PAK1 (102240321): p21 (RAC1) activated kinase 1 [K04409; EC 2.7.11.1]
- PAK2 (102250137): p21 (RAC1) activated kinase 2 [K04410; EC 2.7.11.1]
- PAK3 (102250915): p21 (RAC1) activated kinase 3 [K05733; EC 2.7.11.1]
- PAK4 (102258522): p21 (RAC1) activated kinase 4 [K05734; EC 2.7.11.1]
- PAK5 (102240345): p21 (RAC1) activated kinase 5 [K05736; EC 2.7.11.1]
- PAK6 (102251863): p21 (RAC1) activated kinase 6 [K05735; EC 2.7.11.1]
- RHOA (102244315): ras homolog family member A [K04513]
- PIK3CB (102260487): phosphatidylinositol-4,5-bisphosphate 3-kinase catalytic subunit beta [K00922; EC 2.7.1.153]
- PIK3CD (102252921): phosphatidylinositol-4,5-bisphosphate 3-kinase catalytic subunit delta [K00922; EC 2.7.1.153]
- PIK3CA (102239669): phosphatidylinositol-4,5-bisphosphate 3-kinase catalytic subunit alpha [K00922; EC 2.7.1.153]
- PIK3R3 (102258430): phosphoinositide-3-kinase regulatory subunit 3 [K02649]
- PIK3R2 (102253405): phosphoinositide-3-kinase regulatory subunit 2 [K02649]
- PIK3R1 (102242302): phosphoinositide-3-kinase regulatory subunit 1 [K02649]
- AKT3 (102254864): AKT serine/threonine kinase 3 [K04456; EC 2.7.11.1]
- AKT2 (102254191): AKT serine/threonine kinase 2 [K04456; EC 2.7.11.1]
- AKT1 (102251050): RAC-alpha serine/threonine-protein kinase [K04456; EC 2.7.11.1]
- IKBKG (102252013): inhibitor of nuclear factor kappa B kinase subunit gamma [K07210]
- CHUK (102261467): conserved helix-loop-helix ubiquitous kinase [K04467; EC 2.7.11.10]
- IKBKB (102261405): inhibitor of nuclear factor kappa B kinase subunit beta [K07209; EC 2.7.11.10]
- NFKB1 (102255251): nuclear factor kappa B subunit 1 [K02580]
- RELA (102263790): RELA proto-oncogene, NF-kB subunit [K04735]
- BAD (102239479): BCL2 associated agonist of cell death [K02158]
- BCL2L1 (102260460): BCL2 like 1 [K04570]
- FOXO4 (102240861): forkhead box O4 [K12358]
- FASLG (102262076): Fas ligand [K04389]
- RALGAPA2 (102261182): Ral GTPase activating protein catalytic alpha subunit 2 [K25768]
- RALGAPB (102242958): Ral GTPase activating protein non-catalytic beta subunit [K25769]
- RALGDS (102240340): ral guanine nucleotide dissociation stimulator [K08732]
- RGL1 (102245648): ral guanine nucleotide dissociation stimulator like 1 [K17635]
- RALA (102254804): RAS like proto-oncogene A [K07834]
- RALB (102259631): RAS like proto-oncogene B [K07835]
- PLD2 (102264100): phospholipase D2 [K01115; EC 3.1.4.4]
- PLD1 (102239050): phospholipase D1 [K01115; EC 3.1.4.4]
- EXOC2 (102238895): exocyst complex component 2 [K17637]
- TBK1 (102241250): TANK binding kinase 1 [K05410; EC 2.7.11.10]
- REL (102259978): REL proto-oncogene, NF-kB subunit [K09254]
- MAPK9 (102259984): mitogen-activated protein kinase 9 [K04440; EC 2.7.11.24]
- MAPK10 (102263026): mitogen-activated protein kinase 10 [K04440; EC 2.7.11.24]
- MAPK8 (102246292): mitogen-activated protein kinase 8 [K04440; EC 2.7.11.24]
- RALBP1 (102261773): ralA binding protein 1 [K08773]
- CDC42 (102257260): cell division cycle 42 [K04393]
- 102239987: cell division control protein 42 homolog [K04393]
- AFDN (102243870): afadin, adherens junction formation factor [K05702]
- SHOC2 (102250951): SHOC2, leucine rich repeat scaffold protein [K19613]
- RAF1 (102254003): Raf-1 proto-oncogene, serine/threonine kinase [K04366; EC 2.7.11.1]
- MAP2K1 (102240696): mitogen-activated protein kinase kinase 1 [K04368; EC 2.7.12.2]
- MAP2K2 (102245571): mitogen-activated protein kinase kinase 2 [K04369; EC 2.7.12.2]
- MAPK3 (102255250): mitogen-activated protein kinase 3 [K04371; EC 2.7.11.24]
- MAPK1 (102245641): mitogen-activated protein kinase 1 [K04371; EC 2.7.11.24]
- PLA1A (102246152): phospholipase A1 member A [K13618; EC 3.1.1.111]
- PLA2G12B (102256183): phospholipase A2 group XIIB [K01047; EC 3.1.1.4]
- PLA2G2C (102242750): phospholipase A2 group IIC [K01047; EC 3.1.1.4]
- PLA2G2D (102243549): phospholipase A2 group IID [K01047; EC 3.1.1.4]
- PLA2G2F (102244422): phospholipase A2 group IIF [K01047; EC 3.1.1.4]
- PLA2G2A (102250907): phospholipase A2 group IIA [K01047; EC 3.1.1.4]
- PLA2G5 (102243838): phospholipase A2 group V [K01047; EC 3.1.1.4]
- PLA2G12A (102239221): phospholipase A2 group XIIA [K01047; EC 3.1.1.4]
- PLA2G3 (102239606): phospholipase A2 group III [K01047; EC 3.1.1.4]
- PLA2G2E (102247913): phospholipase A2 group IIE [K01047; EC 3.1.1.4]
- PLA2G10 (102263633): group 10 secretory phospholipase A2 [K01047; EC 3.1.1.4]
- 106725176: phospholipase A2, membrane associated-like [K01047; EC 3.1.1.4]
- PLA2G1B (102241621): phospholipase A2 group IB [K01047; EC 3.1.1.4]
- PLA2G4A (102259120): phospholipase A2 group IVA [K16342; EC 3.1.1.4]
- PLA2G4E (102260953): phospholipase A2 group IVE [K16342; EC 3.1.1.4]
- PLA2G4F (102242502): phospholipase A2 group IVF [K16342; EC 3.1.1.4]
- PLA2G4D (102241902): phospholipase A2 group IVD [K16342; EC 3.1.1.4]
- PLA2G6 (102258983): phospholipase A2 group VI [K16343; EC 3.1.1.4]
- 102256179: HRAS-like suppressor 3 [K16817; EC 3.1.1.32, 3.1.1.4]
- 102258264: HRAS-like suppressor 3 [K16817; EC 3.1.1.32, 3.1.1.4]
- 102257959: HRAS-like suppressor 3 [K16817; EC 3.1.1.32, 3.1.1.4]
- 102240776: HRAS-like suppressor 3 [K16817; EC 3.1.1.32, 3.1.1.4]
- 102256388: HRAS-like suppressor 2 [K16817; EC 3.1.1.32, 3.1.1.4]
- ELK1 (102240544): ELK1, ETS transcription factor [K04375]
- ETS1 (102262972): ETS proto-oncogene 1, transcription factor [K02678]
- ETS2 (102252687): ETS proto-oncogene 2, transcription factor [K21932]
- BRAP (102264162): BRCA1 associated protein [K10632; EC 2.3.2.27]
- KSR1 (102252142): kinase suppressor of ras 1 [K14958]
- KSR2 (102259281): kinase suppressor of ras 2 [K18529; EC 2.7.11.1]
- RAPGEF5 (102243853): Rap guanine nucleotide exchange factor 5 [K08019]
- RAP1A (102258771): RAP1A, member of RAS oncogene family [K04353]
- RAP1B (102254910): RAP1B, member of RAS oncogene family [K07836]
- PLCE1 (102241624): phospholipase C epsilon 1 [K05860; EC 3.1.4.11]
- PRKCA (102260557): protein kinase C alpha [K02677; EC 2.7.11.13]
- PRKCB (102243136): protein kinase C beta [K19662; EC 2.7.11.13]
- PRKCG (102249897): protein kinase C gamma [K19663; EC 2.7.11.13]
- RIN1 (102238656): Ras and Rab interactor 1 [K17638]
- 102241531: ras and Rab interactor 1-like [K17638]
- ABL1 (102255271): ABL proto-oncogene 1, non-receptor tyrosine kinase [K06619; EC 2.7.10.2]
- ABL2 (102252160): ABL proto-oncogene 2, non-receptor tyrosine kinase [K08887; EC 2.7.10.2]
- RAB5A (102239794): RAB5A, member RAS oncogene family [K07887]
- RAB5B (102257029): RAB5B, member RAS oncogene family [K07888]
- RAB5C (102242981): RAB5C, member RAS oncogene family [K07889]
- ARF6 (102239161): ADP ribosylation factor 6 [K07941]

[Compounds on the reference map, across all species]
GDP; GTP; Calcium cation; Diacylglycerol; 3',5'-Cyclic AMP; D-myo-Inositol 1,4,5-trisphosphate; Phosphatidylinositol-3,4,5-trisphosphate

[Related pathways]
- MAPK signaling pathway; Rap1 signaling pathway; Calcium signaling pathway; Endocytosis; PI3K-Akt signaling pathway; T cell receptor signaling pathway; Long-term potentiation; Regulation of actin cytoskeleton
